AGORA2 Actinomyces urogenitalis DSM 15434: Lipopolysaccharide biosynthesis
Organism: Actinomyces urogenitalis DSM 15434
3 reactions and 3 genes.

- phosphate + Sucrose <=> D-Fructose + D-Glucose 1-phosphate in the cytosol. Glucosyltransferase IV, reversible (EC 2.4.1.-), encoded by g.1979.peg.1609.
- CTP + 3-Deoxy-D-manno-2-octulosonate => CMP-3-deoxy-D-manno-octulosonate + Diphosphate in the cytosol. 3-deoxy-manno-octulosonate cytidylyltransferase (EC 2.7.7.38), encoded by g.1979.peg.216.
- dTDP-4-dehydro-6-deoxy-L-mannose(2-) + H+ + NADPH <=> dTDP-L-rhamnose + NADP+ in the cytosol. dTDP-4-dehydrorhamnose reductase, reversible (EC 1.1.1.133), encoded by g.1979.peg.594 or g.1979.peg.594.

Genes: g.1979.peg.1609, g.1979.peg.216, g.1979.peg.594